CMP-3-deoxy-D-manno-octulosonate biosynthesis in Pseudoselenomonas caprae

Class: Nucleotide-sugar biosynthesis. Proteins placed by automatic annotation (unreviewed entries).

Sub-pathway: CMP-3-deoxy-D-manno-octulosonate from 3-deoxy-D-manno-octulosonate and CTP
Step 1 of 1: 3-deoxy-manno-octulosonate cytidylyltransferase (EC 2.7.7.38). Genes: kdsB (FZ041_00130, A0A5D6WS94)
  3-deoxy-alpha-D-manno-oct-2-ulosonate + CTP = CMP-3-deoxy-beta-D-manno-octulosonate + diphosphate [RHEA:23448]
